Viral carcinogenesis - Phocoena phocoena (harbor porpoise)
KEGG pathway pphc05203
Organism: Phocoena phocoena (harbor porpoise) (Eukaryotes > Animals > Mammals > Artiodactyla)
The steps and any description are KEGG's general ones. This genome's genes are matched to them by orthology.
Only part of this genome's gene assignments is listed here.
Class: Human Diseases > Cancer: overview

[Interactions and regulation (reference wiring, genes placed by orthology)]
MDM2 inhibits TP53.
EP300/CREBBP inhibits TP53.
PSMC1 inhibits RB1.

[Genes]
PKM (136118165): pyruvate kinase [K00873; EC 2.7.1.40]
PIK3CB (136121894): phosphatidylinositol-4,5-bisphosphate 3-kinase catalytic subunit alpha/beta/delta [K00922; EC 2.7.1.153]
PIK3CA (136122218): phosphatidylinositol-4,5-bisphosphate 3-kinase catalytic subunit alpha/beta/delta [K00922; EC 2.7.1.153]
PIK3CD (136137001): phosphatidylinositol-4,5-bisphosphate 3-kinase catalytic subunit alpha/beta/delta [K00922; EC 2.7.1.153]
CDK1 (136136692): cyclin-dependent kinase 1 [K02087; EC 2.7.11.22, 2.7.11.23]
CDK4 (136130395): cyclin-dependent kinase 4 [K02089; EC 2.7.11.22]
CDK6 (136127830): cyclin-dependent kinase 6 [K02091; EC 2.7.11.22]
ATP6V0D2 (136137096): V-type H+-transporting ATPase subunit d [K02146]
ATP6V0D1 (136140612): V-type H+-transporting ATPase subunit d [K02146]
BAD (136126550): Bcl-2-antagonist of cell death [K02158]
BAX (136140446): apoptosis regulator BAX [K02159]
CASP3 (136141701): caspase 3 [K02187; EC 3.4.22.56]
CDK2 (136131262): cyclin-dependent kinase 2 [K02206; EC 2.7.11.22]
CHEK1 (136126492): serine/threonine-protein kinase CHEK1 [K02216; EC 2.7.11.1]
POLB (136141688): DNA polymerase beta [K02330; EC 2.7.7.7, 4.2.99.-]
NFKB1 (136123425): nuclear factor NF-kappa-B p105 subunit [K02580]
PIK3R1 (136120986): phosphoinositide-3-kinase regulatory subunit alpha/beta/delta [K02649]
PIK3R2 (136121133): phosphoinositide-3-kinase regulatory subunit alpha/beta/delta [K02649]
PIK3R3 (136139988): phosphoinositide-3-kinase regulatory subunit alpha/beta/delta [K02649]
HRAS (136127647): GTPase HRas [K02833]
PSMC1 (136119122): 26S proteasome regulatory subunit T2 [K03062]
TBPL2 (136118681): transcription initiation factor TFIID TATA-box-binding protein [K03120]
TBP (136131773): transcription initiation factor TFIID TATA-box-binding protein [K03120]
TBPL1 (136132025): transcription initiation factor TFIID TATA-box-binding protein [K03120]
GTF2A2 (136119000): transcription initiation factor TFIIA small subunit [K03123]
136120191: transcription initiation factor TFIIA small subunit [K03123]
GTF2B (136133012): transcription initiation factor TFIIB [K03124]
GTF2E1 (136122536): transcription initiation factor TFIIE subunit alpha [K03136]
GTF2E2 (136141819): transcription initiation factor TFIIE subunit beta [K03137]
GTF2H1 (136126686): transcription initiation factor TFIIH subunit 1 [K03141]
136119935: transcription initiation factor TFIIH subunit 2 [K03142]
GTF2H3 (136132796): transcription initiation factor TFIIH subunit 3 [K03143]
GTF2H4 (136129295): transcription initiation factor TFIIH subunit 4 [K03144]
LTBR (136130410): (RefSeq) tumor necrosis factor receptor superfamily member 3 isoform X1 [K03159]
TRADD (136141053): tumor necrosis factor receptor type 1-associated DEATH domain protein [K03171]
TRAF1 (136124684): TNF receptor-associated factor 1 [K03172]
TRAF2 (136124385): TNF receptor-associated factor 2 [K03173; EC 2.3.2.27]
TRAF3 (136118115): TNF receptor-associated factor 3 [K03174]
CDC20 (136122428): cell division cycle 20, cofactor of APC complex [K03363]
SKP2 (136120795): F-box and leucine-rich repeat protein 1 (S-phase kinase-associated protein 2) [K03875]
C3 (136119981): complement component 3 [K03990]
136128858: C-C chemokine receptor type 3-like [K04178]
CCR4 (136129768): (RefSeq) C-C chemokine receptor type 4 [K04179]
136129014: C-C chemokine receptor type 5 [K04180]
CCR8 (136129812): (RefSeq) C-C chemokine receptor type 8 [K04183]
PRKACA (136120671): protein kinase A [K04345; EC 2.7.11.11]
PRKACB (136126694): protein kinase A [K04345; EC 2.7.11.11]
GRB2 (136138086): growth factor receptor-bound protein 2 [K04364]
MAPK1 (136133325): mitogen-activated protein kinase 1/3 [K04371; EC 2.7.11.24]
MAPK3 (136134400): mitogen-activated protein kinase 1/3 [K04371; EC 2.7.11.24]
ATF4 (136130502): cyclic AMP-dependent transcription factor ATF-4 [K04374]
RAC1 (136135112): Ras-related C3 botulinum toxin substrate 1 [K04392]
CDC42 (136132990): cell division control protein 42 [K04393]
CASP8 (136125483): caspase 8 [K04398; EC 3.4.22.61]
MAPKAPK2 (136118116): mitogen-activated protein kinase-activated protein kinase 2 [K04443; EC 2.7.11.1]
JUN (136124869): transcription factor AP-1 [K04448]
ATF2 (136125549): cyclic AMP-dependent transcription factor ATF-2 [K04450]
TP53 (136138321): tumor protein p53 [K04451]
NFKB2 (136136108): nuclear factor of kappa light polypeptide gene enhancer in B-cells 2 [K04469]
EP300 (136130599): E1A/CREB-binding protein [K04498; EC 2.3.1.48]
CREBBP (136135641): E1A/CREB-binding protein [K04498; EC 2.3.1.48]
CCND1 (136126616): G1/S-specific cyclin-D1 [K04503]
RHOA (136129266): Ras homolog gene family, member A [K04513]
RBL1 (136134485): retinoblastoma-like protein 1 [K04681]
CDKN2B (136124448): cyclin-dependent kinase inhibitor 2B [K04685]
STAT3 (136139003): signal transducer and activator of transcription 3 [K04692]
IRF9 (136118548): interferon regulatory factor 9 [K04693]
NFKBIA (136117989): NF-kappa-B inhibitor alpha [K04734]
RELA (136127446): transcription factor p65 [K04735]
IL6ST (136120094): (RefSeq) interleukin-6 receptor subunit beta isoform X1 [K05060]
IRF3 (136141065): interferon regulatory factor 3 [K05411]
ACTN4 (136140435): actinin alpha 1/4 [K05699]
ACTN1 (136142204): actinin alpha 1/4 [K05699]
SRC (136134900): tyrosine-protein kinase Src [K05704; EC 2.7.10.2]
PXN (136133262): paxillin [K05760]
GSN (136124247): gelsolin [K05768]
SCIN (136128383): gelsolin [K05768]
LYN (136136853): tyrosine-protein kinase Lyn [K05854; EC 2.7.10.2]
SYK (136124155): spleen tyrosine kinase [K05855; EC 2.7.10.2]
CREB1 (136125547): cyclic AMP-responsive element-binding protein 1 [K05870]
136123797: recombining binding protein suppressor of hairless [K06053]
RBPJL (136134738): recombining binding protein suppressor of hairless [K06053]
KAT2B (136122659): histone acetyltransferase [K06062; EC 2.3.1.48]
KAT2A (136138362): histone acetyltransferase [K06062; EC 2.3.1.48]
SNW1 (136117886): SNW domain-containing protein 1 [K06063]
HDAC2 (136131750): histone deacetylase 1/2 [K06067; EC 3.5.1.98]
HDAC1 (136132039): histone deacetylase 1/2 [K06067; EC 3.5.1.98]
RB1 (136137435): retinoblastoma-associated protein [K06618]
CDKN1B (136130703): cyclin-dependent kinase inhibitor 1B [K06624]
CDKN1A (136129401): cyclin-dependent kinase inhibitor 1A [K06625]
CCNE2 (136137232): G1/S-specific cyclin-E1 [K06626]
CCNE1 (136140757): G1/S-specific cyclin-E1 [K06626]
CCNA2 (136123378): cyclin-A [K06627]
CCNA1 (136137625): cyclin-A [K06627]
YWHAE (136139229): 14-3-3 protein epsilon [K06630]
MDM2 (136130714): E3 ubiquitin-protein ligase Mdm2 [K06643; EC 2.3.2.27]
MAD1L1 (136134691): mitotic spindle assembly checkpoint protein MAD1 [K06679]
IKBKG (136142403): inhibitor of nuclear factor kappa-B kinase subunit gamma [K07210]
KRAS (136130334): GTPase KRas [K07827]
NRAS (136125894): GTPase NRas [K07828]
RASA2 (136122210): Ras GTPase-activating protein 2 [K08053]
HPN (136141231): hepsin [K08665; EC 3.4.21.106]
CREB5 (136128131): cyclic AMP-responsive element-binding protein 5 [K09047]
CREB3L4 (136121119): cyclic AMP-responsive element-binding protein 3 [K09048]
CREB3L3 (136121305): cyclic AMP-responsive element-binding protein 3 [K09048]
CREB3 (136124848): cyclic AMP-responsive element-binding protein 3 [K09048]
CREB3L1 (136126798): cyclic AMP-responsive element-binding protein 3 [K09048]
CREB3L2 (136128143): cyclic AMP-responsive element-binding protein 3 [K09048]
ATF6B (136128820): cyclic AMP-dependent transcription factor ATF-6 beta [K09049]
REL (136133921): c-Rel proto-oncogene protein [K09254]
IRF7 (136127086): interferon regulatory factor 7 [K09447]
DNAJA3 (136134471): DnaJ homolog subfamily A member 3 [K09504]
TRAF5 (136129337): TNF receptor-associated factor 5 [K09849]
PMAIP1 (136133253): phorbol-12-myristate-13-acetate-induced protein 1 [K10131]
CCND2 (136130547): G1/S-specific cyclin-D2 [K10151]
CCND3 (136128857): G1/S-specific cyclin-D3 [K10152]
UBE3A (136119404): ubiquitin-protein ligase E3 A [K10587; EC 2.3.2.26]
DDB1 (136126366): DNA damage-binding protein 1 [K10610]
UBR4 (136129518): E3 ubiquitin-protein ligase UBR4 [K10691; EC 2.3.2.27]
JAK1 (136123211): Janus kinase 1 [K11217; EC 2.7.10.2]
JAK3 (136119941): Janus kinase 3 [K11218; EC 2.7.10.2]
STAT5A (136138265): signal transducer and activator of transcription 5A [K11223]
136138193: signal transducer and activator of transcription 5B [K11224]
H2BK1 (136127870): histone H2B type 2-K1 [K11252]
136128961: histone H2B type 2-E-like [K11252]
136129075: histone H2B type 1-K-like [K11252]
136129077: histone H2B type 1-L [K11252]
136129682: histone H2B type 1-L-like [K11252]
136134439: histone H2B type 2-E-like [K11252]
H4C2 (136129293): histone H4 [K11254]
136129344: histone H4 [K11254]
136129346: histone H4 [K11254]
H4C1 (136129888): histone H4 [K11254]
H4C16 (136130821): histone H4 [K11254]
HDAC3 (136121493): histone deacetylase 3 [K11404; EC 3.5.1.98]
HDAC8 (136142434): histone deacetylase 8 [K11405; EC 3.5.1.98]
HDAC4 (136125458): histone deacetylase 4/5 [K11406; EC 3.5.1.98]
HDAC5 (136138060): histone deacetylase 4/5 [K11406; EC 3.5.1.98]
HDAC6 (136142378): histone deacetylase 6 [K11407; EC 3.5.1.98]
HDAC7 (136131229): histone deacetylase 7 [K11408; EC 3.5.1.98]
HDAC9 (136127819): histone deacetylase 9 [K11409; EC 3.5.1.98]
HDAC11 (136129480): histone deacetylase 11 [K11418; EC 3.5.1.98]
DDX3X (136142536): ATP-dependent RNA helicase DDX3X [K11594; EC 5.6.2.7]
USP7 (136135603): ubiquitin carboxyl-terminal hydrolase 7 [K11838; EC 3.4.19.12]
DLG1 (136122150): disks large protein 1 [K12076]
EGR2 (136136291): early growth response protein 2 [K12496]
HNRNPK (136124064): heterogeneous nuclear ribonucleoprotein K [K12886]
136142795: heterogeneous nuclear ribonucleoprotein K [K12886]
BAK1 (136129473): Bcl-2 homologous antagonist/killer [K14021]
VDAC3 (136141850): voltage-dependent anion channel protein 3 [K15041]
VAC14 (136140562): vacuole morphology and inheritance protein 14 [K15305]
SP100 (136125448): nuclear body protein Sp100 [K15413]
SND1 (136127800): staphylococcal nuclease domain-containing protein 1 [K15979]
SCRIB (136137010): protein scribble [K16175]
EIF2AK2 (136133790): eukaryotic translation initiation factor 2-alpha kinase 2 [K16195; EC 2.7.11.1]
136119991: 14-3-3 protein beta/alpha-like [K16197]
136122148: 14-3-3 protein gamma/eta [K16198]
YWHAH (136133287): 14-3-3 protein gamma/eta [K16198]
YWHAG (136134349): 14-3-3 protein gamma/eta [K16198]
RBL2 (136140383): retinoblastoma-like protein 2 [K16332]
HDAC10 (136130539): histone deacetylase 10 [K18671; EC 3.5.1.98]
